Pathway: Nicotinate and nicotinamide metabolism - Comamonas antarctica
KEGG pathway aant00760
Organism: Comamonas antarctica (Prokaryotes > Bacteria > Betaproteobacteria > Comamonas)
Projected from a reference pathway through KEGG orthologs, so not all of it need apply to this organism.
Class: Metabolism > Metabolism of cofactors and vitamins

## NAD biosynthesis, aspartate => quinolinate => NAD (module M00115, partly present)
(1) L-Aspartate => Iminoaspartate. L-Aspartate + NAD+ <=> Iminoaspartate + NADH + H+ (R07410, EC 1.4.1.21). Catalysed by aspartate dehydrogenase: HUK68_13265. Alternatively: L-Aspartate + NADP+ <=> Iminoaspartate + NADPH + H+ (R07407, EC 1.4.1.21). Catalysed by aspartate dehydrogenase: HUK68_13265.
(2) Iminoaspartate => Quinolinate. Quinolinate + 2 H2O + Orthophosphate <=> Iminoaspartate + Glycerone phosphate (R04292, EC 2.5.1.72). Catalysed by quinolinate synthase: nadA (HUK68_03765).
(3) Quinolinate => Nicotinate D-ribonucleotide. Nicotinate D-ribonucleotide + Diphosphate + CO2 <=> Quinolinate + 5-Phospho-alpha-D-ribose 1-diphosphate (R03348, EC 2.4.2.19). Catalysed by nicotinate-nucleotide pyrophosphorylase (carboxylating): HUK68_03760.
(4) Nicotinate D-ribonucleotide <=> Deamino-NAD+. ATP + Nicotinate D-ribonucleotide <=> Diphosphate + Deamino-NAD+ (R03005, EC 2.7.7.1). Catalysed by bifunctional NMN adenylyltransferase/nudix hydrolase: HUK68_16145.
(5) Deamino-NAD+ => NAD+. ATP + Deamino-NAD+ + L-Glutamine + H2O <=> AMP + Diphosphate + NAD+ + L-Glutamate (R00257, EC 6.3.5.1). Catalysed by NAD+ synthase (glutamine-hydrolysing): HUK68_12790, HUK68_16140.

## Further reactions
* Nicotinate => 6-Hydroxynicotinate. Nicotinate + H2O + 2 Ferricytochrome <=> 6-Hydroxynicotinate + 2 Ferrocytochrome + 2 H+ (R09473, EC 1.17.2.1). Catalysed by nicotinate dehydrogenase subunit A: HUK68_19205; nicotinate dehydrogenase subunit B: HUK68_19200.
* Maleic acid <=> Fumarate (R01087, EC 5.2.1.1). Catalysed by maleate isomerase: HUK68_02990.
* Succinate semialdehyde => Succinate. Succinate semialdehyde + NAD+ + H2O <=> Succinate + NADH + H+ (R00713, EC 1.2.1.16). Catalysed by succinate-semialdehyde dehydrogenase / glutarate-semialdehyde dehydrogenase: HUK68_01425, HUK68_04535, HUK68_05615, HUK68_13530.
* Succinate semialdehyde => Succinate. Succinate semialdehyde + NADP+ + H2O <=> Succinate + NADPH + H+ (R00714, EC 1.2.1.16, 1.2.1.79). Catalysed by succinate-semialdehyde dehydrogenase / glutarate-semialdehyde dehydrogenase: HUK68_01425, HUK68_04535, HUK68_05615, HUK68_13530.
* Nicotinate D-ribonucleotide <=> Nicotinate. Nicotinate D-ribonucleotide + Diphosphate + ADP + Orthophosphate <=> Nicotinate + 5-Phospho-alpha-D-ribose 1-diphosphate + ATP + H2O + H+ (R01724, EC 6.3.4.21). Catalysed by nicotinate phosphoribosyltransferase: pncB (HUK68_07580), pncB (HUK68_16135).
* Nicotinate D-ribonucleotide => Nicotinate D-ribonucleoside. Nicotinate D-ribonucleotide + H2O <=> Nicotinate D-ribonucleoside + Orthophosphate (R03346, EC 3.1.3.5). Catalysed by 5'-nucleotidase: HUK68_16345; 5'/3'-nucleotidase: surE (HUK68_13705); 5'-nucleotidase / UDP-sugar diphosphatase: HUK68_11555.
* Nicotinamide D-ribonucleotide <=> NAD+. ATP + Nicotinamide D-ribonucleotide <=> Diphosphate + NAD+ (R00137, EC 2.7.7.1). Catalysed by bifunctional NMN adenylyltransferase/nudix hydrolase: HUK68_16145.
* NAD+ => NADP+. ATP + NAD+ <=> ADP + NADP+ (R00104, EC 2.7.1.23). Catalysed by NAD+ kinase: HUK68_15395.
* NAD+ <=> NADP+. NADPH + NAD+ + H+ <=> NADP+ + NADH + H+ (R13176, EC 7.1.1.1). Catalysed by proton-translocating NAD(P)+ transhydrogenase subunit alpha: HUK68_06395, HUK68_06400; proton-translocating NAD(P)+ transhydrogenase subunit beta: HUK68_06405.
* Nicotinamide D-ribonucleotide => Nicotinate D-ribonucleotide. Nicotinamide D-ribonucleotide + H2O <=> Nicotinate D-ribonucleotide + Ammonia (R02322, EC 3.5.1.42). Catalysed by nicotinamide-nucleotide amidase: HUK68_01040.
* Nicotinamide D-ribonucleotide => Nicotinamide-beta-riboside. Nicotinamide D-ribonucleotide + H2O <=> Nicotinamide-beta-riboside + Orthophosphate (R02323, EC 3.1.3.5). Catalysed by 5'-nucleotidase: HUK68_16345; 5'/3'-nucleotidase: surE; 5'-nucleotidase / UDP-sugar diphosphatase: HUK68_11555.
